One subsystem of KBase model GCF_000828915.1, a genome-scale metabolic model of Serpentinimonas maccroryi: 13 reactions and 17 genes.
The model file names no subsystems; reactions are grouped by the subsystem or pathway that their identifiers have in BiGG, VMH, KEGG or MetaCyc, so a group may be only a fragment of its pathway.

1. (S)-1-pyrroline-5-carboxylate:NAD+ oxidoreductase, EC 1.5.1.12
   2 H2O + NAD + 1-Pyrroline-5-carboxylate <-> NADH + L-Glutamate + H+  (cytosol)
   Genes: SMCB_RS04835

2. L-glutamine:D-fructose-6-phosphate isomerase (deaminating), EC 2.6.1.16
   L-Glutamine + D-fructose-6-phosphate <-> L-Glutamate + D-Glucosamine phosphate  (cytosol)
   Genes: SMCB_RS00650

3. L-Glutamate:NAD+ oxidoreductase (deaminating), EC 1.4.1.2, 1.4.1.3, 1.4.1.4
   H2O + NAD + L-Glutamate <-> NADH + NH3 + 2-Oxoglutarate + H+  (cytosol)
   Genes: SMCB_RS06415

4. 4-Aminobutanoate:2-oxoglutarate aminotransferase, EC 2.6.1.19
   2-Oxoglutarate + GABA <-> L-Glutamate + 4-Oxobutanoate  (cytosol)
   Genes: SMCB_RS03840

5. L-Glutamate:ammonia ligase (ADP-forming), EC 6.3.1.2
   ATP + NH3 + L-Glutamate -> ADP + Phosphate + L-Glutamine + H+  (cytosol)
   Genes: SMCB_RS00875

6. L-Glutamine amidohydrolase, EC 3.5.1.2, 3.5.1.38, 6.3.5.4
   H2O + L-Glutamine -> NH3 + L-Glutamate  (cytosol)
   Genes: SMCB_RS07450

7. L-Glutamate:NADP+ oxidoreductase (deaminating), EC 1.4.1.3, 1.4.1.4
   H2O + NADP + L-Glutamate <-> NADPH + NH3 + 2-Oxoglutarate + H+  (cytosol)
   Genes: SMCB_RS06815 and SMCB_RS06415

8. L-Aspartate:2-oxoglutarate aminotransferase, EC 2.6.1.1
   2-Oxoglutarate + L-Aspartate <-> L-Glutamate + Oxaloacetate  (cytosol)
   Genes: SMCB_RS06290 and SMCB_RS10805 and SMCB_RS01465 and SMCB_RS06385

9. L-Glutamate:NADP+ oxidoreductase (transaminating), EC 1.4.1.13
   NADP + 2 L-Glutamate <-> NADPH + 2-Oxoglutarate + L-Glutamine + H+  (cytosol)
   Genes: SMCB_RS09310 and SMCB_RS09315

10. L-Asparagine amidohydrolase, EC 3.5.1.1, 3.5.1.38
   H2O + L-Asparagine <-> NH3 + L-Aspartate  (cytosol)
   Genes: SMCB_RS05060

11. L-Aspartic acid:oxygen oxidoreductase (deaminating), EC 1.4.3.16, 1.4.3.2
   H2O + O2 + L-Aspartate -> NH3 + H2O2 + Oxaloacetate  (cytosol)
   Genes: SMCB_RS05235

12. L-Citrulline:L-aspartate ligase (AMP-forming), EC 6.3.4.5
   ATP + L-Aspartate + Citrulline <-> PPi + AMP + 2 H+ + L-Argininosuccinate  (cytosol)
   Genes: SMCB_RS02600

13. 2-(Nomega-L-arginino)succinate arginine-lyase (fumarate-forming), EC 4.3.2.1
   L-Argininosuccinate <-> L-Arginine + Fumarate  (cytosol)
   Genes: SMCB_RS00825

Subsystem: Alanine, aspartate and glutamate metabolism